Organism: Oryza brachyantha
Source: MapMan bin assignment (PLAZA 5.0)

Protein factor (1):
- LOC102717656 (zinc finger CCCH domain-containing protein 3)

Protein factor (1):
- LOC102700518 (U11/U12 small nuclear ribonucleoprotein 25 kDa protein)

Chaperone (1):
LOC102699341

Protein factor (1):
- OB03G25650

MapMan bin: RNA processing > pre-mRNA splicing > U12-type-intron-specific minor spliceosome > U11/U12 small nuclear ribonucleoprotein particle (snRNP)
Identifier: 16.2.4.2
Parent bin: RNA processing > pre-mRNA splicing > U12-type-intron-specific minor spliceosome
Child terms with annotated genes: RNA processing > pre-mRNA splicing > U12-type-intron-specific minor spliceosome > U11/U12 small nuclear ribonucleoprotein particle (snRNP) > protein factor (U11/U12-20K) (1); RNA processing > pre-mRNA splicing > U12-type-intron-specific minor spliceosome > U11/U12 small nuclear ribonucleoprotein particle (snRNP) > protein factor (U11/U12-25K) (1); RNA processing > pre-mRNA splicing > U12-type-intron-specific minor spliceosome > U11/U12 small nuclear ribonucleoprotein particle (snRNP) > RNA chaperone (U11/U12-31K) (1); RNA processing > pre-mRNA splicing > U12-type-intron-specific minor spliceosome > U11/U12 small nuclear ribonucleoprotein particle (snRNP) > protein factor (U11/U12-65K) (1)
